2775496.3 (emmamglass/ProbioticsAndWomensHealth): Chlorocyclohexane and chlorobenzene degradation
Organism: Mycobacterium senriense
13 reactions and 23 genes.
The model file names no subsystems; reactions are grouped by the subsystem or pathway that their identifiers have in BiGG, VMH, KEGG or MetaCyc, so a group may be only a fragment of its pathway.
Gene identifiers with a prefix, such as actw:F7P10_23695, appear to be sequence matches in KEGG and can belong to other species.

reaction | equation | compartment | EC | gene rule | PMID
rxn03599_c: Chloroacetic acid halidohydrolase | Chloroacetic acid + H2O <=> Cl- + H+ + Glycolate | cytosol | 3.8.1.2, 3.8.1.3 | actw:F7P10_23695 or mmal:CKJ54_00640 or pstg:E8M01_16940 or mff:MFFC18_14860 or mmal:CKJ54_03115 | -
rxn20041_c: LINB2-RXN | 2,4,5-Trichloro-2,5-cyclohexadiene-1-ol + H2O <=> 2,5-Dichloro-2,5-cyclohexadiene-1,4-diol + H+ + Cl- | cytosol | 3.8.1.5 | pact:CA264_05120 or mmal:CKJ54_01500 or mhad:B586_11785 or mpa:MAP_2057 or ome:OLMES_3894 or aja:AJAP_28925 | -
rxn20040_c: 1,3,4,6-Tetrachloro-1,4-cyclohexadiene chlorohydrolase | 1,3,4,6-Tetrachloro-1,4-cyclohexadiene + H2O <=> H+ + Cl- + 2,4,5-Trichloro-2,5-cyclohexadiene-1-ol | cytosol | 3.8.1.5 | pact:CA264_05120 or mmal:CKJ54_01500 or mhad:B586_11785 or mpa:MAP_2057 or ome:OLMES_3894 or aja:AJAP_28925 | -
rxn07484_c: beta-hexachlorocyclohexane halidohydrolase | beta-BHC + H2O <=> beta-2,3,4,5,6-Pentachlorocyclohexanol + H+ + Cl- | cytosol | 3.8.1.5 | pact:CA264_05120 or mmal:CKJ54_01500 or mhad:B586_11785 or mpa:MAP_2057 or ome:OLMES_3894 or aja:AJAP_28925 | -
rxn07485_c: beta-2,3,4,5,6-Pentachlorocyclohexanol halidohydrolase | H2O + beta-2,3,4,5,6-Pentachlorocyclohexanol <=> beta-2,3,5,6-Tetrachloro-1,4-cyclohexanediol + H+ + Cl- | cytosol | 3.8.1.5 | pact:CA264_05120 or mmal:CKJ54_01500 or mhad:B586_11785 or mpa:MAP_2057 or ome:OLMES_3894 or aja:AJAP_28925 | -
rxn38509_c: 4-carboxymethylenebut-2-en-4-olide lactonohydrolase | trans-4-Carboxymethylenebut-2-en-4-olide + H2O <=> Maleylacetate + H+ | cytosol | 3.1.1.45 | mmal:CKJ54_16295 or mmal:CKJ54_11055 or llu:AKJ09_01258 or dpg:DESPIGER_0862 or mchi:AN480_06515 or gim:F1728_19820 or kal:KALB_5842 or tpx:Turpa_0281 | -
rxn38059_c: 4-Carboxymethylenebut-2-en-4-olide lactonohydrolase | 4-Carboxymethylenebut-2-en-4-olide + H2O <=> H+ + Maleylacetate | cytosol | 3.1.1.45 | mmal:CKJ54_16295 or mmal:CKJ54_11055 or llu:AKJ09_01258 or dpg:DESPIGER_0862 or mchi:AN480_06515 or gim:F1728_19820 or kal:KALB_5842 or tpx:Turpa_0281 | -
rxn04650_c: 4-carboxymethylenebut-2-en-4-olide lactonohydrolase | 2,5-Dichloro-carboxymethylenebut-2-en-4-olide + H2O => 2,5-Dichloro-4-oxohex-2-enedioate + H+ | cytosol | 3.1.1.45 | mmal:CKJ54_16295 or mmal:CKJ54_11055 or llu:AKJ09_01258 or dpg:DESPIGER_0862 or mchi:AN480_06515 or gim:F1728_19820 or kal:KALB_5842 or tpx:Turpa_0281 | -
rxn15998_c: 2,3,5-trichlorodienelactone lactonohydrolase | 2,3,5-Trichlorodienelactone + H2O => 2,3,5-Trichloromaleylacetate + H+ | cytosol | 3.1.1.45 | mmal:CKJ54_16295 or mmal:CKJ54_11055 or llu:AKJ09_01258 or dpg:DESPIGER_0862 or mchi:AN480_06515 or gim:F1728_19820 or kal:KALB_5842 or tpx:Turpa_0281 | -
rxn03800_c: Protoanemonin lactonohydrolase | Protoanemonin + H2O <=> cis-Acetylacrylate + H+ | cytosol | 3.1.1.45 | mmal:CKJ54_16295 or mmal:CKJ54_11055 or llu:AKJ09_01258 or dpg:DESPIGER_0862 or mchi:AN480_06515 or gim:F1728_19820 or kal:KALB_5842 or tpx:Turpa_0281 | -
rxn03706_c: rxn03706 | 4-Chlorocatechol + O2 => 5-Chloro-2-hydroxymuconic semialdehyde + H+ | cytosol | 1.13.11.2 | mmm:W7S_08125 or pna:Pnap_0614 | -
rxn06912_c: rxn06912 | 2,4-D + O2 + 2-Oxoglutarate => 2,4-Dichlorophenol + CO2 + Succinate + Glyoxalate | cytosol | 1.14.11.- | mpa:MAP_0238c or svc:STVA_09950 | -
rxn03786_c: rxn03786 | 2 4-CPA + O2 => 2 p-Chlorophenol + 2 Glyoxalate | cytosol | 1.14.11.- | mpa:MAP_0238c or svc:STVA_09950 | -

Genes: actw:F7P10_23695, mmal:CKJ54_00640, pstg:E8M01_16940, mff:MFFC18_14860, mmal:CKJ54_03115, mmal:CKJ54_16295, mmal:CKJ54_11055, llu:AKJ09_01258, dpg:DESPIGER_0862, mchi:AN480_06515, gim:F1728_19820, kal:KALB_5842, tpx:Turpa_0281, mmm:W7S_08125, pna:Pnap_0614, pact:CA264_05120, mmal:CKJ54_01500, mhad:B586_11785, mpa:MAP_2057, ome:OLMES_3894, aja:AJAP_28925, mpa:MAP_0238c, svc:STVA_09950